Aromatic Compounds Degradation, B Ketoadipate pathway in Roseivivax lentus DSM 29430
Subsystem of EMBL GEMs Roseivivax lentus DSM 29430, a genome-scale metabolic model of Roseivivax lentus DSM 29430. It holds 6 reactions and 7 genes.
The model file names no subsystems; reactions are grouped by the subsystem or pathway that their identifiers have in BiGG, VMH, KEGG or MetaCyc, so a group may be only a fragment of its pathway.

1. 4 hydroxybenzoate NADPHoxygen oxidoreductase  3 hydroxylating, EC 1.14.13.33
   4-Hydroxybenzoate + H+ + NADPH + O2 -> H2O + NADP+ + 3,4-Dihydroxybenzoate  (cytosol)
   Genes: WP_076448418.1

2. Protocatechuate 3 4 dioxygenase, EC 1.13.11.3
   O2 + 3,4-Dihydroxybenzoate -> 2 H+ + Cis,cis-Butadiene-1,2,4-tricarboxylate  (cytosol)
   Genes: WP_076450886.1 and WP_076450888.1

3. MUCCY kt, EC 5.5.1.2
   H+ + Cis,cis-Butadiene-1,2,4-tricarboxylate -> 4-Carboxymuconolactone  (cytosol)
   Genes: WP_076450295.1

4. 4CMLCL kt, EC 4.1.1.44
   H+ + 4-Carboxymuconolactone -> CO2 + 5-Oxo-4,5-dihydrofuran-2-acetate  (cytosol)
   Genes: WP_076450926.1

5. 3-oxoadipate enol-lactone hydrolase, EC 3.1.1.24
   H2O + 5-Oxo-4,5-dihydrofuran-2-acetate -> H+ + 3-Oxoadipate  (cytosol)
   Genes: WP_076449298.1 or WP_076449473.1

6. 3-oxoadipate CoA-transferase, EC 2.8.3.6
   Succinyl-CoA + 3-Oxoadipate -> 3-Oxoadipyl-CoA + Succinate  (cytosol)